Organism: Palleronia sediminis. Proteins placed by automatic annotation (unreviewed entries).

Sub-pathway: S-adenosyl-L-methionine from L-methionine
Step 1 of 1: methionine adenosyltransferase (EC 2.5.1.6). Genes: metK (E2L08_03780, A0A4R6AFV4)
  L-methionine + ATP + H2O = S-adenosyl-L-methionine + phosphate + diphosphate [RHEA:21080]

Pathway: S-adenosyl-L-methionine biosynthesis (amino-acid biosynthesis) in Palleronia sediminis.
